Organism: Streptomyces radiopugnans. Proteins placed by automatic annotation (unreviewed entries).

Sub-pathway: cob(II)yrinate a,c-diamide from precorrin-2 (aerobic route)
Step 9 of 10: hydrogenobyrinic acid a,c-diamide synthase (glutamine-hydrolyzing) (EC 6.3.5.9). Genes: cobB (SAMN05216481_101920, A0A1H9A708)
  hydrogenobyrinate + 2 L-glutamine + 2 ATP + 2 H2O = hydrogenobyrinate a,c-diamide + 2 L-glutamate + 2 ADP + 2 phosphate + 2 H(+) [RHEA:12544]

Sub-pathway: cob(II)yrinate a,c-diamide from sirohydrochlorin (anaerobic route)
Step 6 of 10: cobalt-precorrin-5B (C(1))-methyltransferase (EC 2.1.1.195). Genes: cbiD (SAMN05216481_101917, A0A1H9A6V2)
  Co-precorrin-5B + S-adenosyl-L-methionine = Co-precorrin-6A + S-adenosyl-L-homocysteine [RHEA:26285]

Sub-pathway: adenosylcobalamin from cob(II)yrinate a,c-diamide
Step 2 of 7: corrinoid adenosyltransferase (EC 2.5.1.17). Genes: SAMN05216481_11387 (A0A1H9I9K0)
  2 cob(II)alamin + reduced [electron-transfer flavoprotein] + 2 ATP = 2 adenosylcob(III)alamin + 2 triphosphate + oxidized [electron-transfer flavoprotein] + 3 H(+) [RHEA:28671]
  2 cob(II)yrinate a,c diamide + reduced [electron-transfer flavoprotein] + 2 ATP = 2 adenosylcob(III)yrinate a,c-diamide + 2 triphosphate + oxidized [electron-transfer flavoprotein] + 3 H(+) [RHEA:11528]
Step 5 of 7: adenosylcobinamide-phosphate guanylyltransferase (EC 2.7.7.62); adenosylcobinamide kinase (EC 2.7.1.156). Genes: SAMN05216481_101664 (A0A1H8ZR37)
  adenosylcob(III)inamide phosphate + GTP + H(+) = adenosylcob(III)inamide-GDP + diphosphate [RHEA:22712]
  adenosylcob(III)inamide + GTP = adenosylcob(III)inamide phosphate + GDP + H(+) [RHEA:15765]
  adenosylcob(III)inamide + ATP = adenosylcob(III)inamide phosphate + ADP + H(+) [RHEA:15769]
Step 7 of 7: adenosylcobinamide-GDP ribazoletransferase (EC 2.7.8.26). Genes: cobS (SAMN05216481_101662, A0A1H8ZQL3)
  alpha-ribazole 5'-phosphate + adenosylcob(III)inamide-GDP = adenosylcob(III)alamin 5'-phosphate + GMP + H(+) [RHEA:23560]
  alpha-ribazole + adenosylcob(III)inamide-GDP = adenosylcob(III)alamin + GMP + H(+) [RHEA:16049]

Not placed at a step:
Other members. Genes: SAMN05216481_101916 (A0A1H9A717), SAMN05216481_101915 (A0A1H9A720), SAMN05216481_101919 (A0A1H9A759), cobD (SAMN05216481_101925, A0A1H9A7C6), cobQ (SAMN05216481_101924, A0A1H9A7Y5), SAMN05216481_101913 (A0A1H9A8P3), SAMN05216481_11574 (A0A1H9IUM4), cbiN (SAMN05216481_116102, A0A1H9J7E3), cbiM (SAMN05216481_116103, A0A1H9J7F2)

Pathway: adenosylcobalamin biosynthesis (cofactor biosynthesis) in Streptomyces radiopugnans.
